Organism: Marinilabilia salmonicolor. Proteins placed by automatic annotation (unreviewed entries).

Sub-pathway: AMP from ADP
Step 1 of 1: adenylate kinase (EC 2.7.4.3). Genes: adk (DFO77_10120, A0A2T0XQY5)
  AMP + ATP = 2 ADP [RHEA:12973]

Pathway: AMP biosynthesis via salvage pathway (purine metabolism) in Marinilabilia salmonicolor.
